A KEGG organism pathway
Organism: Companilactobacillus zhachilii (Prokaryotes > Bacteria > Bacilli > Companilactobacillus)
Derived from the reference map by orthology, which does not show that the pathway is active here.

Reactions
3-Fluorocatechol => 2-Fluoro-cis,cis-muconate. 3-Fluorocatechol + Oxygen <=> 2-Fluoro-cis,cis-muconate (R08114, EC 1.13.11.1). Catalysed by catechol 1,2-dioxygenase: D1B17_04510.
4-Fluorocatechol => 3-Fluoro-cis,cis-muconate. 4-Fluorocatechol + Oxygen <=> 3-Fluoro-cis,cis-muconate (R08115, EC 1.13.11.1). Catalysed by catechol 1,2-dioxygenase: D1B17_04510.

This pathway is Fluorobenzoate degradation - Companilactobacillus zhachilii.
KEGG pathway lzh00364
Class: Metabolism > Xenobiotics biodegradation and metabolism
